malignant ovarian germ cell neoplasm
Mus musculus, Rat Genome Database disease ontology annotations

Identifier: DOID:2155
Synonyms: malignant germ cell tumor of ovary; malignant ovarian germ cell tumor
Parent terms: is a ovarian germ cell cancer
Child terms with annotated genes: immature teratoma of ovary (2)
Evidence codes: ISO sequence orthology

Genes annotated directly (2):
- Cbl (Cbl proto-oncogene): ISO from ClinVar PMID:16199547
- Fancm (Fanconi anemia, complementation group M): ISO from ClinVar PMID:17289582

Further genes annotated to more specific terms (2):
- Max (Max protein)
- Pik3ca (phosphatidylinositol-4,5-bisphosphate 3-kinase catalytic subunit alpha)
